serine racemization

Organism: Musa balbisiana
Source: MbalbisianaCyc enzyme list, placed on PMN pathways by enzyme name (computationally predicted pathway/genome database)

Identifier: PWY-8140
Pathway class: Other Amino Acid Biosynthesis
Evidence in the reference record: experimental

Reaction steps:
1. L-serine <=> D-serine (EC 5.1.1.10, 5.1.1.18; 5.1.1.18-RXN)
   enzyme: serine racemase, encoded by ITC1587_BCHR5_G12613

Genes (1): ITC1587_BCHR5_G12613
